Tricarboxylic acid cycle in Anaerohalosphaera lusitana

Class: Carbohydrate metabolism. Proteins placed by automatic annotation (unreviewed entries).

Sub-pathway: isocitrate from oxaloacetate
Step 2 of 2: aconitate hydratase (EC 4.2.1.3). Genes: dmdA_2 (STSP2_01530, A0A1U9NLC6)
  citrate = D-threo-isocitrate [RHEA:10336]

Not placed at a step:
Other members. Genes: sucD (STSP2_03492, A0A1U9NRZ0)
